Phosphatidylethanolamine biosynthesis in Litoreibacter janthinus

Class: Phospholipid metabolism. Proteins placed by automatic annotation (unreviewed entries).

Sub-pathway: phosphatidylethanolamine from CDP-diacylglycerol
Step 2 of 2: phosphatidylserine decarboxylase (EC 4.1.1.65). Genes: psd (SAMN04488002_0974, A0A1I6G6H5)
  a 1,2-diacyl-sn-glycero-3-phospho-L-serine + H(+) = a 1,2-diacyl-sn-glycero-3-phosphoethanolamine + CO2 [RHEA:20828]
